Citrate cycle (TCA cycle) - Halopiger xanaduensis
KEGG pathway hxa00020
Organism: Halopiger xanaduensis (Prokaryotes > Archaea > Methanobacteriota > Halopiger)
Genes are placed on KEGG's reference pathway by orthology. The organism may not use every step.
Class: Metabolism > Carbohydrate metabolism

[Citrate cycle (TCA cycle, Krebs cycle) (module M00009, complete in this genome)]
1. Acetyl-CoA + Oxaloacetate <=> Citrate. Citrate + CoA <=> Acetyl-CoA + H2O + Oxaloacetate (R00351, EC 2.3.3.5). Catalysed by 2-methylcitrate synthase: Halxa_1974.
2. Citrate <=> Isocitrate. Citrate <=> cis-Aconitate + H2O (R01325, EC 4.2.1.3). Catalysed by aconitate hydratase A / 2-methylisocitrate dehydratase: Halxa_3558. Then: Isocitrate <=> cis-Aconitate + H2O (R01900, EC 4.2.1.3). Catalysed by aconitate hydratase A / 2-methylisocitrate dehydratase: Halxa_3558. Alternatively: Citrate <=> Isocitrate (R01324, EC 4.2.1.3). Catalysed by aconitate hydratase A / 2-methylisocitrate dehydratase: Halxa_3558.
3. Isocitrate => 2-Oxoglutarate. Isocitrate + NADP+ <=> Oxalosuccinate + NADPH + H+ (R01899, EC 1.1.1.42). Catalysed by isocitrate dehydrogenase: Halxa_1851. Then: Oxalosuccinate <=> 2-Oxoglutarate + CO2 (R00268, EC 1.1.1.42). Catalysed by isocitrate dehydrogenase: Halxa_1851. Alternatively: Isocitrate + NADP+ <=> 2-Oxoglutarate + CO2 + NADPH + H+ (R00267, EC 1.1.1.42). Catalysed by isocitrate dehydrogenase: Halxa_1851.
4. 2-Oxoglutarate + Enzyme N6-(lipoyl)lysine => [Dihydrolipoyllysine-residue succinyltransferase] S-succinyldihydrolipoyllysine. Reaction R00621 then R03316 or R01700. No gene is listed for this step.
5. [Dihydrolipoyllysine-residue succinyltransferase] S-succinyldihydrolipoyllysine <=> Succinyl-CoA + Enzyme N6-(dihydrolipoyl)lysine. Reaction R02570. No gene is listed for this step.
6. Enzyme N6-(dihydrolipoyl)lysine <=> Enzyme N6-(lipoyl)lysine. Enzyme N6-(dihydrolipoyl)lysine + NAD+ <=> Enzyme N6-(lipoyl)lysine + NADH + H+ (R07618, EC 1.8.1.4). Catalysed by dihydrolipoyl dehydrogenase: Halxa_1118.
  Alternative to steps 4-5: 2-Oxoglutarate <=> Succinyl-CoA. 2 Reduced ferredoxin + Succinyl-CoA + CO2 + 2 H+ <=> 2 Oxidized ferredoxin + 2-Oxoglutarate + CoA (R01197, EC 1.2.7.11, 1.2.7.3). Catalysed by 2-oxoglutarate/2-oxoacid ferredoxin oxidoreductase subunit alpha: Halxa_4232; 2-oxoglutarate/2-oxoacid ferredoxin oxidoreductase subunit beta: Halxa_4233.
7. Succinyl-CoA <=> Succinate. ATP + Succinate + CoA <=> ADP + Orthophosphate + Succinyl-CoA (R00405, EC 6.2.1.5). Catalysed by succinyl-CoA synthetase alpha subunit: Halxa_0878; succinyl-CoA synthetase beta subunit: Halxa_0879.
8. Succinate <=> Fumarate. Quinone + Succinate <=> Hydroquinone + Fumarate (R02164, EC 1.3.5.1). Catalysed by succinate dehydrogenase flavoprotein subunit: Halxa_2574; succinate dehydrogenase iron-sulfur subunit: Halxa_2575; succinate dehydrogenase cytochrome b subunit: Halxa_2577; succinate dehydrogenase membrane anchor subunit: Halxa_2576.
9. Fumarate <=> (S)-Malate. (S)-Malate <=> Fumarate + H2O (R01082, EC 4.2.1.2). Catalysed by fumarate hydratase, class II: Halxa_3329.
10. (S)-Malate <=> Oxaloacetate. (S)-Malate + NAD+ <=> Oxaloacetate + NADH + H+ (R00342, EC 1.1.1.37). Catalysed by malate dehydrogenase: Halxa_1475.

[Pyruvate oxidation, pyruvate => acetyl-CoA (module M00307, complete in this genome)]
1. Pyruvate + Thiamin diphosphate => 2-(alpha-Hydroxyethyl)thiamine diphosphate. Pyruvate + Thiamin diphosphate <=> 2-(alpha-Hydroxyethyl)thiamine diphosphate + CO2 (R00014, EC 1.2.4.1). Catalysed by pyruvate dehydrogenase E1 component subunit alpha: Halxa_1121, Halxa_4217; pyruvate dehydrogenase E1 component subunit beta: Halxa_1120, Halxa_4216.
2. 2-(alpha-Hydroxyethyl)thiamine diphosphate + Enzyme N6-(lipoyl)lysine <=> [Dihydrolipoyllysine-residue acetyltransferase] S-acetyldihydrolipoyllysine + Thiamin diphosphate (R03270, EC 1.2.4.1). Catalysed by pyruvate dehydrogenase E1 component subunit alpha: Halxa_1121, Halxa_4217; pyruvate dehydrogenase E1 component subunit beta: Halxa_1120, Halxa_4216.
3. [Dihydrolipoyllysine-residue acetyltransferase] S-acetyldihydrolipoyllysine <=> Acetyl-CoA + Enzyme N6-(dihydrolipoyl)lysine. Acetyl-CoA + Enzyme N6-(dihydrolipoyl)lysine <=> CoA + [Dihydrolipoyllysine-residue acetyltransferase] S-acetyldihydrolipoyllysine (R02569, EC 2.3.1.12). Catalysed by pyruvate dehydrogenase E2 component (dihydrolipoyllysine-residue acetyltransferase): Halxa_1119.
  Alternative to steps 1-3: Pyruvate => Acetyl-CoA. Pyruvate + CoA + NAD+ <=> Acetyl-CoA + CO2 + NADH + H+ (R00209, EC 1.2.1.104). Catalysed by pyruvate dehydrogenase E1 component subunit alpha: Halxa_1121, Halxa_4217; pyruvate dehydrogenase E1 component subunit beta: Halxa_1120, Halxa_4216; dihydrolipoyl dehydrogenase: Halxa_1118; pyruvate dehydrogenase E2 component (dihydrolipoyllysine-residue acetyltransferase): Halxa_1119. Alternatively: 2 Reduced ferredoxin + Acetyl-CoA + CO2 + 2 H+ <=> 2 Oxidized ferredoxin + Pyruvate + CoA (R01196, EC 1.2.7.1, 1.2.7.11). Catalysed by pyruvate ferredoxin oxidoreductase alpha subunit: Halxa_2822; pyruvate ferredoxin oxidoreductase beta subunit: Halxa_2821; 2-oxoglutarate/2-oxoacid ferredoxin oxidoreductase subunit alpha: Halxa_4232; 2-oxoglutarate/2-oxoacid ferredoxin oxidoreductase subunit beta: Halxa_4233.
4. Enzyme N6-(dihydrolipoyl)lysine <=> Enzyme N6-(lipoyl)lysine. Reaction R07618 (Halxa_1118), as in step 6 of module M00009.

[Further reactions]
  Oxaloacetate => Phosphoenolpyruvate. ATP + Oxaloacetate <=> ADP + Phosphoenolpyruvate + CO2 (R00341, EC 4.1.1.49). Catalysed by phosphoenolpyruvate carboxykinase (ATP): Halxa_3242.

[Modules complete in this genome]
  Citrate cycle, first carbon oxidation, oxaloacetate => 2-oxoglutarate (M00010)
  Citrate cycle, second carbon oxidation, 2-oxoglutarate => oxaloacetate (M00011)
  Gluconeogenesis, oxaloacetate => fructose-6P (M00003)
  Citrate cycle (TCA cycle, Krebs cycle) (M00009)
  Pyruvate oxidation, pyruvate => acetyl-CoA (M00307)
